5-aminoimidazole ribonucleotide biosynthesis I in Schizocladia ischiensis
Subsystem of phaeogem Schizocladia ischiensis, a genome-scale metabolic model of Schizocladia ischiensis. It holds 5 reactions and 17 genes.

1. 5-Phospho-D-ribosylamine:glycine ligase (ADP-forming) (GLYRIBONUCSYN-RXN)
   5-phospho-β-D-ribosylamine + ATP + glycine → H+ + ADP + phosphate + N1-(5-phospho-β-D-ribosyl)glycinamide  (cytosol)
   Genes: (S_ischiensis_contig22_6591_1) or (S_ischiensis_contig8_19720_1) or (S_ischiensis_contig10_1505_1 and S_ischiensis_contig10_1504_1) or (S_ischiensis_contig40_12325_1) or (S_ischiensis_contig2_5268_1 and S_ischiensis_contig22_6592_1) or (S_ischiensis_contig22_6591_1 and S_ischiensis_contig11_2220_1 and S_ischiensis_contig40_12325_1) or (S_ischiensis_contig52_15029_1)

2. 10-Formyltetrahydrofolate:5'-phosphoribosylglycinamide (GART-RXN)
   an N10-formyltetrahydrofolate + N1-(5-phospho-β-D-ribosyl)glycinamide ⇌ a tetrahydrofolate + N2-formyl-N1-(5-phospho-β-D-ribosyl)glycinamide + H+  (cytosol)
   Genes: (S_ischiensis_contig22_6591_1) or (S_ischiensis_contig40_12325_1) or (S_ischiensis_contig2_5268_1 and S_ischiensis_contig22_6592_1) or (S_ischiensis_contig22_6591_1 and S_ischiensis_contig11_2220_1 and S_ischiensis_contig40_12325_1)

3. 5'-Phosphoribosylformylglycinamide:L-glutamine amido-ligase (FGAMSYN-RXN)
   N2-formyl-N1-(5-phospho-β-D-ribosyl)glycinamide + ATP + L-glutamine + H2O → H+ + L-glutamate + ADP + phosphate + 2-(formamido)-N1-(5-phospho-β-D-ribosyl)acetamidine  (cytosol)
   Genes: (S_ischiensis_contig7_18283_1) or (S_ischiensis_contig79_19149_1)

4. 2-(Formamido)-N1-(5-phosphoribosyl)acetamidine cyclo-ligase (AIRS-RXN)
   2-(formamido)-N1-(5-phospho-β-D-ribosyl)acetamidine + ATP → H+ + ADP + phosphate + 5-amino-1-(5-phospho-β-D-ribosyl)imidazole  (cytosol)
   Genes: (S_ischiensis_contig22_6591_1) or (S_ischiensis_contig40_12325_1) or (S_ischiensis_contig8_19720_1) or (S_ischiensis_contig10_1505_1 and S_ischiensis_contig10_1504_1) or (S_ischiensis_contig2_5268_1 and S_ischiensis_contig22_6592_1) or (S_ischiensis_contig22_6591_1 and S_ischiensis_contig11_2220_1 and S_ischiensis_contig40_12325_1)

5. amidophosphoribosyltransferase (PRPPAMIDOTRANS-RXN)
   5-phospho-β-D-ribosylamine + diphosphate + L-glutamate ⇌ 5-phospho-α-D-ribose 1-diphosphate + L-glutamine + H2O  (cytosol)
   Genes: (S_ischiensis_contig59_16089_1) or (S_ischiensis_contig34_10758_1) or (S_ischiensis_contig17_4318_1) or (S_ischiensis_contig15_3658_1) or (S_ischiensis_contig10_1449_1) or (S_ischiensis_contig59_16091_1)

Genes: S_ischiensis_contig22_6591_1, S_ischiensis_contig40_12325_1, S_ischiensis_contig8_19720_1, S_ischiensis_contig10_1505_1, S_ischiensis_contig10_1504_1, S_ischiensis_contig2_5268_1, S_ischiensis_contig22_6592_1, S_ischiensis_contig11_2220_1, S_ischiensis_contig7_18283_1, S_ischiensis_contig79_19149_1, S_ischiensis_contig52_15029_1, S_ischiensis_contig59_16089_1, S_ischiensis_contig34_10758_1, S_ischiensis_contig17_4318_1, S_ischiensis_contig15_3658_1, S_ischiensis_contig10_1449_1, S_ischiensis_contig59_16091_1